Polyketide sugar unit biosynthesis - Granulicella mallensis
KEGG pathway gma00523
Organism: Granulicella mallensis (Prokaryotes > Bacteria > Acidobacteriota > Granulicella)
Genes are placed on KEGG's reference pathway by orthology. The organism may not use every step.
Class: Metabolism > Metabolism of terpenoids and polyketides

dTDP-L-Rha biosynthesis, Glc-1P => dTDP-L-Rha (module M00793, complete in this genome):
1) D-Glucose 1-phosphate => dTDP-glucose. dTTP + D-Glucose 1-phosphate <=> Diphosphate + dTDP-glucose (R02328, EC 2.7.7.24). Catalysed by glucose-1-phosphate thymidylyltransferase: AciX8_2623, AciX8_4139.
2) dTDP-glucose => dTDP-4-oxo-6-deoxy-D-glucose. dTDP-glucose <=> dTDP-4-oxo-6-deoxy-D-glucose + H2O (R06513, EC 4.2.1.46). Catalysed by dTDP-glucose 4,6-dehydratase: AciX8_1879, AciX8_2624.
3) dTDP-4-oxo-6-deoxy-D-glucose <=> dTDP-4-dehydro-beta-L-rhamnose (R06514, EC 5.1.3.13). Catalysed by dTDP-4-dehydrorhamnose 3,5-epimerase: AciX8_2621.
4) dTDP-4-dehydro-beta-L-rhamnose => dTDP-L-rhamnose. dTDP-L-rhamnose + NADP+ <=> dTDP-4-dehydro-beta-L-rhamnose + NADPH + H+ (R02777, EC 1.1.1.133). Catalysed by dTDP-4-dehydrorhamnose reductase: AciX8_2622.

Further reactions:
dTDP-6-deoxy-beta-L-talose <=> dTDP-L-rhamnose (R10279, EC 5.1.3.25). Catalysed by dTDP-L-rhamnose 4-epimerase: AciX8_0251.

Compounds on the reference map, across all species:
D-Glucose 1-phosphate; dTDP-4-dehydro-beta-L-rhamnose; dTDP-glucose; dTDP-6-deoxy-beta-L-talose; dTDP-L-rhamnose; dTDP-4-amino-4,6-dideoxy-D-glucose; dTDP-D-glucuronate; dTDP-3,4-dioxo-2,6-dideoxy-D-glucose; dTDP-D-fucose; dTDP-4-dimethylamino-4,6-dideoxy-5-C-methyl-D-allose; dTDP-4-oxo-5-C-methyl-L-rhamnose; dTDP-4-amino-4,6-dideoxy-5-C-methyl-D-allose; dTDP-4-oxo-6-deoxy-D-glucose; dTDP-3-oxo-6-deoxy-D-glucose; dTDP-3-oxo-4,6-dideoxy-D-glucose; dTDP-3-amino-3,4,6-trideoxy-D-glucose; dTDP-D-desosamine; dTDP-6-deoxy-D-allose; dTDP-3-methyl-4-oxo-2,6-dideoxy-L-allose; dTDP-L-mycarose; Maltol; dTDP-L-megosamine; dTDP-L-olivose; dTDP-L-oleandrose; dTDP-4-oxo-2,6-dideoxy-D-glucose; dTDP-3-amino-3,6-dideoxy-D-glucose; dTDP-4-oxo-6-deoxy-D-allose; dTDP-4-oxo-2,6-dideoxy-L-mannose; dTDP-4-oxo-2,6-dideoxy-D-allose; dTDP-D-mycaminose; dTDP-3-amino-2,3,6-trideoxy-4-keto-D-glucose; dTDP-5-dimethyl-L-lyxose; dTDP-3-oxo-2,6-dideoxy-D-glucose; dTDP-2,6-dideoxy-D-kanosamine; dTDP-D-angolosamine; dTDP-4-oxo-2,3,6-trideoxy-D-glucose; dTDP-4-amino-2,3,4,6-tetradeoxy-D-glucose; dTDP-D-forosamine; dTDP-3-methyl-4-oxo-2,6-dideoxy-D-glucose; dTDP-3-amino-3,6-dideoxy-alpha-D-galactopyranose; dTDP-3-dimethylamino-3,6-dideoxy-alpha-D-galactopyranose; dTDP-3-dehydro-6-deoxy-alpha-D-galactopyranose; dTDP-3-acetamido-3,6-dideoxy-alpha-D-galactopyranose; dTDP-alpha-D-fucofuranose; dTDP-3-O-methyl-4-oxo-2,6-dideoxy-L-mannose; dTDP-3-N,N-dimethylamino-2,3,6-trideoxy-4-keto-D-glucose; dTDP-3-N,N-dimethylamino-4-oxo-2,3,6-trideoxy-L-allose; dTDP-4-hydroxyamino-4,6-dideoxy-alpha-D-glucose; dTDP-4-deoxy-4-thio-alpha-D-digitoxose; dTDP-3-O-methyl-beta-L-rhamnose; dTDP-4-oxo-alpha-D-xylose; dTDP-4-oxo-2-deoxy-alpha-D-pentos-2-ene; dTDP-4-oxo-2-deoxy-beta-L-xylose; dTDP-4-amino-2,4-dideoxy-beta-L-xylose; dTDP-4-methylamino-2,4-dideoxy-beta-L-xylose; dTDP-4-ethylamino-3-O-methyl-2,4-dideoxy-L-threo-pentopyranose; dTDP-3-methyl-4-oxo-alpha-D-ribopyranose; dTDP-madurosamine

Modules complete in this genome:
dTDP-L-Rha biosynthesis, Glc-1P => dTDP-L-Rha (M00793)

Related pathways:
Novobiocin biosynthesis; Amino sugar and nucleotide sugar metabolism; Streptomycin biosynthesis
